One subsystem of EMBL GEMs Massilia yuzhufengensis CGMCC 1 12041, a genome-scale metabolic model of Massilia yuzhufengensis CGMCC 1 12041: 3 reactions and 1 gene.
The model file names no subsystems; reactions are grouped by the subsystem or pathway that their identifiers have in BiGG, VMH, KEGG or MetaCyc, so a group may be only a fragment of its pathway.

1. Fatty acid  CoA ligase  hexadecanoate, EC 6.2.1.3
   ATP + CoA + Hexadecanoate (n-C16:0) -> AMP + Palmitoyl-CoA (n-C16:0CoA) + Diphosphate  (cytosol)
   Genes: WP_091873160.1

2. Fatty acid  CoA ligase  hexadecenoate
   ATP + CoA + Hexadecenoate (n-C16:1) -> AMP + Hexadecenoyl-CoA (n-C16:1CoA) + Diphosphate  (cytosol)
   Genes: WP_091873160.1

3. Fatty acid  CoA ligase  octadecenoate
   ATP + CoA + Octadecenoate (n-C18:1) -> AMP + Octadecenoyl-CoA (n-C18:1CoA) + Diphosphate  (cytosol)
   Genes: WP_091873160.1

Subsystem: Fatty acid activation